Prephenate biosynthesis in Pectinatus cerevisiiphilus

Class: Metabolic intermediate biosynthesis. Proteins placed by automatic annotation (unreviewed entries).

Sub-pathway: prephenate from chorismate
Step 1 of 1: chorismate mutase (EC 5.4.99.5). Genes: EDC37_10219 (A0A4R3KDG8)
  chorismate = prephenate [RHEA:13897]
